Organism: Halobacterium jilantaiense. Proteins placed by automatic annotation (unreviewed entries).

Sub-pathway: FAD from FMN
Step 1 of 1: FAD synthase (EC 2.7.7.2). Genes: ribL (SAMN04487945_0644, A0A1I0N7I4)
  FMN + ATP + H(+) = FAD + diphosphate [RHEA:17237]

Pathway: FAD biosynthesis (cofactor biosynthesis) in Halobacterium jilantaiense.
